# Cell wall organisation > cellulose > cellulose synthase complex (CSC) > secondary cell wall CSC

Organism: Oryza sativa Kitaake
Source: MapMan bin assignment (PLAZA 5.0)

Cell wall organisation > cellulose > cellulose synthase complex (CSC) > secondary cell wall CSC > regulatory protein (TED) (2):
- OsKitaake04g137800
- OsKitaake08g006300

Identifier: 21.1.1.5
Parent bin: Cell wall organisation > cellulose > cellulose synthase complex (CSC)
Child terms with annotated genes: Cell wall organisation > cellulose > cellulose synthase complex (CSC) > secondary cell wall CSC > regulatory protein (TED) (2)
